MapMan bin: Solute transport > carrier-mediated transport > MFS superfamily > SP family > monosaccharide transporter (ERD6)
Species: Lolium perenne
Database: MapMan bin assignment (PLAZA 5.0)
Identifier: 24.2.2.1.5
Parent bin: Solute transport > carrier-mediated transport > MFS superfamily > SP family

Genes assigned to this bin (7):
V3.Lp_chr1_0G18696, V3.Lp_chr1_0G18704, V3.Lp_chr1_0G19154, V3.Lp_chr2_0G1562, V3.Lp_chr4_0G14272, V3.Lp_chr4_0G18548, V3.Lp_chr4_0G18552
